Pathway: Alanine, aspartate and glutamate metabolism - Candidatus Xiphinematobacter sp. Idaho Grape
KEGG pathway xii00250
Organism: Candidatus Xiphinematobacter sp. Idaho Grape (Prokaryotes > Bacteria > Verrucomicrobiota > Xiphinematobacter)
Projected from a reference pathway through KEGG orthologs, so not all of it need apply to this organism.
Class: Metabolism > Amino acid metabolism

[Reactions]
* L-Glutamate <=> Ammonia + 2-Oxoglutarate. L-Glutamate + NAD+ + H2O <=> 2-Oxoglutarate + Ammonia + NADH + H+ (R00243, EC 1.4.1.3). Catalysed by glutamate dehydrogenase (NAD(P)+): gdhA (AMD24_00615).
* L-Glutamate <=> Ammonia + 2-Oxoglutarate. L-Glutamate + NADP+ + H2O <=> 2-Oxoglutarate + Ammonia + NADPH + H+ (R00248, EC 1.4.1.3). Catalysed by glutamate dehydrogenase (NAD(P)+): gdhA.
* L-Glutamine => Ammonia + L-Glutamate. L-Glutamine + H2O <=> L-Glutamate + Ammonia (R00256, EC 6.3.5.5). Catalysed by carbamoyl-phosphate synthase large subunit: carB (AMD24_00577); carbamoyl-phosphate synthase small subunit: carA (AMD24_00858).
* L-Glutamine => Carbamoyl phosphate. 2 ATP + L-Glutamine + HCO3- + H2O <=> 2 ADP + Orthophosphate + L-Glutamate + Carbamoyl phosphate (R00575, EC 6.3.5.5). Catalysed by carbamoyl-phosphate synthase large subunit: carB; carbamoyl-phosphate synthase small subunit: carA.
* L-Glutamine => D-Glucosamine 6-phosphate. L-Glutamine + D-Fructose 6-phosphate <=> L-Glutamate + D-Glucosamine 6-phosphate (R00768, EC 2.6.1.16). Catalysed by glutamine---fructose-6-phosphate transaminase (isomerizing): glmS (AMD24_00439).
* L-Aspartate <=> Oxaloacetate. L-Aspartate + 2-Oxoglutarate <=> Oxaloacetate + L-Glutamate (R00355, EC 2.6.1.1). Catalysed by aspartate aminotransferase: AMD24_00416.
* L-Aspartate => N6-(1,2-Dicarboxyethyl)-AMP. GTP + IMP + L-Aspartate <=> GDP + Orthophosphate + N6-(1,2-Dicarboxyethyl)-AMP (R01135, EC 6.3.4.4). Catalysed by adenylosuccinate synthase: purA (AMD24_00648).
* N6-(1,2-Dicarboxyethyl)-AMP => Fumarate. N6-(1,2-Dicarboxyethyl)-AMP <=> Fumarate + AMP (R01083, EC 4.3.2.2). Catalysed by adenylosuccinate lyase: purB (AMD24_00856).
* L-Aspartate => N-Carbamoyl-L-aspartate. Carbamoyl phosphate + L-Aspartate <=> Orthophosphate + N-Carbamoyl-L-aspartate (R01397, EC 2.1.3.2). Catalysed by aspartate carbamoyltransferase catalytic subunit: pyrB (AMD24_00836).
* L-Aspartate => N-(L-Arginino)succinate. ATP + L-Citrulline + L-Aspartate <=> AMP + Diphosphate + N-(L-Arginino)succinate (R01954, EC 6.3.4.5). Catalysed by argininosuccinate synthase: argG (AMD24_00434).
* N-(L-Arginino)succinate => Fumarate. N-(L-Arginino)succinate <=> Fumarate + L-Arginine (R01086, EC 4.3.2.1). Catalysed by argininosuccinate lyase: argH1 (AMD24_00554).
